One subsystem of EMBL GEMs Lactobacillus satsumensis DSM 16230 JCM 12392, a genome-scale metabolic model of Lactobacillus satsumensis DSM 16230 JCM 12392: 21 reactions and 23 genes.
The model file names no subsystems; reactions are grouped by the subsystem or pathway that their identifiers have in BiGG, VMH, KEGG or MetaCyc, so a group may be only a fragment of its pathway.

1. Phosphoribosylaminoimidazole carboxylase, EC 6.3.4.18
   5-amino-1-(5-phospho-D-ribosyl)imidazole + ATP + Bicarbonate => 5-phosphoribosyl-5-carboxyaminoimidazole + ADP + H+ + Phosphate  (cytosol)
   Genes: WP_056961328.1 or WP_056962019.1

2. Phosphoribosylaminoimidazole carboxylase (mutase rxn), EC 5.4.99.18
   5-amino-1-(5-phospho-D-ribosyl)imidazole-4-carboxylate <=> 5-phosphoribosyl-5-carboxyaminoimidazole  (cytosol)
   Genes: purE [WP_054755908_1] or WP_056962019.1

3. Aspartate carbamoyltransferase, EC 2.1.3.2
   L-Aspartate + Carbamoyl phosphate => N-Carbamoyl-L-aspartate + H+ + Phosphate  (cytosol)
   Genes: WP_056960087.1

4. Dihydroorotase, EC 3.5.2.3
   (S)-Dihydroorotate + H2O <=> N-Carbamoyl-L-aspartate + H+  (cytosol)
   Genes: WP_056960089.1

5. CTP synthase (glutamine), EC 6.3.4.2
   ATP + L-Glutamine + H2O + UTP => ADP + CTP + L-Glutamate + 2 H+ + Phosphate  (cytosol)
   Genes: pyrG [WP_056959791_1]

6. Dihydoorotic acid dehydrogenase  irreversible, EC 1.3.99.11
   (S)-Dihydroorotate + O2 => Hydrogen peroxide + Orotate  (cytosol)

7. Orotate phosphoribosyltransferase, EC 2.4.2.10
   Orotidine 5'-phosphate + Diphosphate <=> Orotate + 5-Phospho-alpha-D-ribose 1-diphosphate  (cytosol)
   Genes: pyrE [WP_054756020_1]

8. Glutamine phosphoribosyldiphosphate amidotransferase, EC 2.4.2.14
   L-Glutamine + H2O + 5-Phospho-alpha-D-ribose 1-diphosphate => L-Glutamate + Diphosphate + 5-Phospho-beta-D-ribosylamine  (cytosol)
   Genes: WP_056961321.1

9. Phosphoribosylglycinamide synthase, EC 6.3.4.13
   ATP + Glycine + 5-Phospho-beta-D-ribosylamine <=> ADP + N1-(5-Phospho-D-ribosyl)glycinamide + H+ + Phosphate  (cytosol)
   Genes: WP_054755921.1

10. Phosphoribosylglycinamide formyltransferase, EC 2.1.2.2
   10-Formyltetrahydrofolate + N1-(5-Phospho-D-ribosyl)glycinamide <=> N2-Formyl-N1-(5-phospho-D-ribosyl)glycinamide + H+ + 5,6,7,8-Tetrahydrofolate  (cytosol)
   Genes: purN [WP_054755919_1]

11. Phosphoribosylaminoimidazolecarboxamide formyltransferase, EC 2.1.2.3
   10-Formyltetrahydrofolate + 5-Amino-1-(5-Phospho-D-ribosyl)imidazole-4-carboxamide <=> 5-Formamido-1-(5-phospho-D-ribosyl)imidazole-4-carboxamide + 5,6,7,8-Tetrahydrofolate  (cytosol)
   Genes: WP_056961317.1

12. Orotidine-5'-phosphate decarboxylase, EC 4.1.1.23
   H+ + Orotidine 5'-phosphate => CO2 + UMP  (cytosol)
   Genes: WP_056960098.1

13. Phosphoribosylaminoimidazolesuccinocarboxamide synthase, EC 6.3.2.6
   5-amino-1-(5-phospho-D-ribosyl)imidazole-4-carboxylate + L-Aspartate + ATP => (S)-2-[5-Amino-1-(5-phospho-D-ribosyl)imidazole-4-carboxamido]succinate + ADP + H+ + Phosphate  (cytosol)
   Genes: purC [WP_054755911_1]

14. Adenylosuccinate lyase, EC 4.3.2.2
   (S)-2-[5-Amino-1-(5-phospho-D-ribosyl)imidazole-4-carboxamido]succinate <=> 5-Amino-1-(5-Phospho-D-ribosyl)imidazole-4-carboxamide + Fumarate  (cytosol)
   Genes: purB [WP_056961326_1] or WP_082610418.1

15. Adenylsuccinate lyase, EC 4.3.2.2
   N6-(1,2-Dicarboxyethyl)-AMP <=> AMP + Fumarate  (cytosol)
   Genes: purB [WP_056961326_1] or WP_082610418.1

16. Adenylosuccinate synthase, EC 6.3.4.4
   L-Aspartate + GTP + IMP => N6-(1,2-Dicarboxyethyl)-AMP + GDP + 2 H+ + Phosphate  (cytosol)
   Genes: AB3Y88_RS06155 [WP_056961993_1]

17. Guanylate kinase  GMPdATP, EC 2.7.4.8
   DATP + GMP <=> DADP + GDP  (cytosol)
   Genes: gmk [WP_056959938_1] or AB3Y88_RS05130 [WP_056961855_1]

18. GMP reductase, EC 1.7.1.7
   GMP + 2 H+ + Nicotinamide adenine dinucleotide phosphate - reduced => IMP + Nicotinamide adenine dinucleotide phosphate + Ammonium  (cytosol)
   Genes: AB3Y88_RS02785 [WP_054758084_1]

19. IMP dehydrogenase, EC 1.1.1.205
   H2O + IMP + Nicotinamide adenine dinucleotide => H+ + Nicotinamide adenine dinucleotide - reduced + Xanthosine 5'-phosphate  (cytosol)
   Genes: guaB [WP_056960475_1]

20. GMP synthase, EC 6.3.5.2
   ATP + Ammonium + Xanthosine 5'-phosphate => AMP + GMP + 2 H+ + Diphosphate  (cytosol)
   Genes: WP_056960410.1

21. GMP synthase, EC 6.3.5.2
   ATP + L-Glutamine + H2O + Xanthosine 5'-phosphate => AMP + L-Glutamate + GMP + 2 H+ + Diphosphate  (cytosol)
   Genes: WP_056960019.1 or WP_056960410.1 or WP_056961831.1

Subsystem: Purine and Pyrimidine Biosynthesis